Organism: Vibrio furnissii. Proteins placed by automatic annotation (unreviewed entries).

Member: anhydro-N-acetylmuramic acid kinase (EC 2.7.1.170). Genes: anmK (AMR76_15920, A0A0Q2MB84)
  1,6-anhydro-N-acetyl-beta-muramate + ATP + H2O = N-acetyl-D-muramate 6-phosphate + ADP + H(+) [RHEA:24952]
Member: N-acetylmuramic acid 6-phosphate etherase (EC 4.2.1.126). Genes: murQ (AMR76_15915, A0A0Q2MAI9)
  N-acetyl-D-muramate 6-phosphate + H2O = N-acetyl-D-glucosamine 6-phosphate + (R)-lactate [RHEA:26410]

Pathway: 1,6-anhydro-N-acetylmuramate degradation (amino-sugar metabolism) in Vibrio furnissii.
